9305 (GEMsforTrophicLevels): Steroid metabolism
Organism: Sarcophilus harrisii
70 reactions and 62 genes.

reaction | equation | compartment | EC | gene rule | PMID
HMR_1644: 3Alpha, 7Alpha, 12Alpha-Trihydroxy-5Beta-Cholest-24-Enoyl Coenzyme A Hydratase | 3alpha,7alpha,12alpha-trihydroxy-5beta-cholest-24-enoyl-CoA + H2O -> (24R,25R)3alpha,7alpha,12alpha,24-tetrahydroxy-5beta-cholestanoyl-CoA | mitochondria | 4.2.1.107 | HSD17B4 and ENSSHAG00000006345 and EHHADH | 10709654
HMR_1651: 3-Hydroxyacyl Coenzyme A Dehydrogenase | (24R,25R)3alpha,7alpha,12alpha,24-tetrahydroxy-5beta-cholestanoyl-CoA + NAD+ <-> 3alpha,7alpha,12alpha-trihydroxy-5beta-24-oxocholestanoyl-CoA + H+ + NADH | mitochondria | 1.1.1.35, 1.1.1.211 | HADH and HSD17B10 and HADHA | 10709654
HMR_1920 | cholesterol-sulfate + H2O -> cholesterol + H+ + sulfate | cytosol | 3.1.6.2 | STS | 1606923, 10049998
HMR_1924 | cholesterol + STAR -> cholesterol-STAR | cytosol | - | STARD7 or STARD13 or STARD8 or STAR or STARD4 or STARD6 or STARD5 or STARD10 | 15897605
HMR_1932 | cholesterol + 2 H+ + O2 + 2 reduced adrenal ferredoxin -> 20-hydroxycholesterol + H2O + 2 oxidized adrenal ferredoxin | cytosol | 1.14.15.6 | LOC100923284 | -
HMR_1933 | 20-hydroxycholesterol + H+ + NADPH + O2 -> 17alpha,20alpha-dihydroxycholesterol + H2O + NADP+ | cytosol | 1.14.99.9 | LOC100915970 | -
HMR_1934 | 17alpha,20alpha-dihydroxycholesterol + 4 H+ + 2 O2 + 4 reduced adrenal ferredoxin -> 17alpha-hydroxypregnenolone + 3 H2O + isocaproic-aldehyde + 4 oxidized adrenal ferredoxin | cytosol | 1.14.15.6 | LOC100923284 | -
HMR_1948: 17Alpha-Hydroxypregnenolone, Hydrogen-Donor:Oxygen Oxidoreductase (21-Hydroxylating) | 17alpha-hydroxypregnenolone + H+ + NADPH + O2 -> 17alpha,21-dihydroxypregnenolone + H2O + NADP+ | cytosol | 1.14.99.10 | LOC100932451 | -
HMR_1931 | H+ + isocaproic-aldehyde + NADPH -> 4-methylpentan-1-ol + NADP+ | cytosol | 1.1.1.21 | LOC100923275 | 8645003
HMR_1935 | 20-hydroxycholesterol + 2 H+ + O2 + 2 reduced adrenal ferredoxin -> 20alpha,22beta dihydroxycholesterol + H2O + 2 oxidized adrenal ferredoxin | cytosol | 1.14.15.6 | LOC100923284 | -
HMR_1926 | cholesterol-STAR -> cholesterol + STAR | mitochondria | - | - | 16973755
HMR_1927: HMR 1927 | cholesterol + H+ + NADPH + O2 -> 22beta-hydroxycholesterol + H2O + NADP+ | mitochondria | 1.14.13.- | COQ6 or LOC100917708 | 9578606, 3024157
HMR_1928: 22Beta-Hydroxycholesterol:Oxygen Oxidoreductase (Side-Chain-Cleaving) | 22beta-hydroxycholesterol + H+ + NADPH + O2 -> 20alpha,22beta dihydroxycholesterol + H2O + NADP+ | mitochondria | 1.14.15.16 | LOC100923284 | 3024157, 9578606
HMR_1929: 20Alpha, 22Beta-Dihydroxycholesterol, Ferredoxin:Oxygen Oxidoreductase (Side-Chain-Cleaving) | 20alpha,22beta dihydroxycholesterol + H+ + NADPH + O2 -> 2 H2O + isocaproic-aldehyde + NADP+ + pregnenolone | mitochondria | 1.14.15.16 | LOC100923284 | 9578606, 3024157
HMR_7935 | cholesterol + H+ + NADPH + 2 O2 -> 2 H2O + isocaproic-aldehyde + NADP+ + pregnenolone | mitochondria | 1.14.15.6 | LOC100923284 | -
HMR_1940: Formation of 21-hydroxypregnenolone | H+ + NADPH + O2 + pregnenolone -> 21-hydroxypregnenolone + H2O + NADP+ | cytosol | 1.14.99.10 | LOC100932451 | -
HMR_1943 | H+ + NADPH + O2 + pregnenolone -> 7alpha-hydroxypregnenolone + H2O + NADP+ | cytosol | 1.14.13.100 | LOC100920521 | -
HMR_1990: 21-Deoxycortisol, Hydrogen-Donor:Oxygen Oxidoreductase (21-Hydroxylating) | cortisol + H2O + NADP+ -> 21-deoxycortisol + H+ + NADPH + O2 | cytosol | 1.14.99.10 | LOC100932451 | -
HMR_1991: Steroid, Hydrogen-Donor:Oxygen Oxidoreductase (17-Alpha-Hydroxylating) | 21-deoxycortisol + H2O + NADP+ -> 11beta-hydroxyprogesterone + H+ + NADPH + O2 | cytosol | 1.14.99.9 | LOC100915970 | -
HMR_1992: 11Beta-Hydroxyprogesterone, Hydrogen-Donor:Oxygen Oxidoreductase (21-Hydroxylating) | 11beta-hydroxyprogesterone + H+ + NADPH + O2 -> corticosterone + H2O + NADP+ | cytosol | 1.14.99.10 | LOC100932451 | -
HMR_2002: Transferred to 1.3.1.30 And 1.3.1.22 | 5alpha-pregnane-3,20-dione + NADP+ <-> H+ + NADPH + progesterone | cytosol | 1.3.1.30 | SRD5A3 or SRD5A1 or SRD5A2 | -
HMR_2007: Steroid 21-Monooxygenase | H+ + NADPH + O2 + progesterone -> 11-deoxycorticosterone + H2O + NADP+ | cytosol | 1.14.99.10 | LOC100932451 | 3487786, 3038528
HMR_2005 | allopregnanolone + H+ + NADH + O2 -> 21-hydroxyallopregnanolone + H2O + NAD+ | cytosol | 1.14.99.10 | LOC100932451 | 12376740
HMR_4766 | bilirubin + 2 UDP-glucuronate -> bilirubin-bisglucuronoside + 2 UDP | endoplasmic reticulum | 2.4.1.17 | ENSSHAG00000000317 or LOC100919527 | 10575553, 12920162, 16399341
HMR_6793 | iodine + tyrosine -> 3-iodo-L-tyrosine + H+ + hydroiodic acid | cytosol | 1.11.1.8 | TPO | -
HMR_6794 | 3-iodo-L-tyrosine + iodine -> 3,5-diiodo-L-tyrosine + H+ + hydroiodic acid | cytosol | 1.11.1.8 | TPO | -
HMR_6795 | 2 3,5-diiodo-L-tyrosine + H2O2 -> dehydroalanine + 2 H2O + thyroxine | cytosol | 1.11.1.8 | TPO | -
HMR_6796 | 3,5-diiodo-L-tyrosine + 3-iodo-L-tyrosine + H2O2 -> dehydroalanine + 2 H2O + triiodothyronine | cytosol | 1.11.1.8 | TPO | -
HMR_7932 | H+ + NADPH + O2 + progesterone -> 11-deoxycorticosterone + H2O + NADP+ | endoplasmic reticulum | 1.14.99.10 | LOC100932451 | -
HMR_7937 | H+ + NADPH + O2 + progesterone -> 17alpha-hydroxyprogesterone + H2O + NADP+ | endoplasmic reticulum | 1.14.99.9 | LOC100915970 | -
HMR_7928 | 17alpha-hydroxyprogesterone + H+ + NADPH + O2 -> 11-deoxycortisol + H2O + NADP+ | endoplasmic reticulum | 1.14.99.10 | LOC100932451 | -
HMR_7938 | 17alpha-hydroxyprogesterone + H+ + NADPH + 0.5 O2 -> 4-androstene-3,17-dione + acetaldehyde + H2O + NADP+ | endoplasmic reticulum | 1.14.99.9 | LOC100915970 | -
HMR_7940 | 4-androstene-3,17-dione + NADPH + 2 O2 -> estrone + formate + 2 H2O + NADP+ | endoplasmic reticulum | - | LOC100917074 or LOC100922197 or LOC100925276 or LOC111719596 or LOC100923691 or LOC111719567 or LOC100925532 or ENSSHAG00000004221 or LOC100916556 or LOC100931836 or LOC100913664 or LOC100934899 or LOC100918011 or LOC100929873 or LOC100926939 or LOC100916811 or LOC100935353 or LOC100931571 or ENSSHAG00000025993 or LOC116421952 | -
HMR_7962 | estrone + UDP-glucuronate -> estrone-glucuronide + UDP | endoplasmic reticulum | 2.4.1.17 | LOC100919527 | -
HMR_7968 | estrone + H+ + NADH -> estradiol-17beta + NAD+ | endoplasmic reticulum | 1.1.1.62, 1.1.1.64 | LOC100931687 or HSD17B7 or HSD17B1 or SLC39A7 or HSD17B12 or HSD17B11 or HSD17B2 | -
HMR_7648 | estradiol-17beta + UDP-glucuronate -> estradiol-17beta 3-glucuronide + UDP | endoplasmic reticulum | 2.4.1.17 | ENSSHAG00000000317 or LOC100919527 | -
ESTRr | estradiol-17beta + H+ + NADPH + O2 -> estriol + H2O + NADP+ | endoplasmic reticulum | - | - | -
HMR_7984 | estriol + UDP-glucuronate -> 16-glucuronide-estriol + UDP | endoplasmic reticulum | 2.4.1.17 | LOC100919527 | -
HMR_2041: 17Beta-Estradiol 17-Dehydrogenase | estrone [endoplasmic reticulum] + H+ [cytosol] + NADPH [endoplasmic reticulum] -> estradiol-17beta [endoplasmic reticulum] + NADP+ [endoplasmic reticulum] | several | 1.1.1.62, 1.1.1.64 | LOC100931687 or HSD17B7 or HSD17B1 or SLC39A7 or HSD17B12 or HSD17B11 or HSD17B2 | 19027824
HSD17B7r: Testicular 17-Beta-Hydroxysteroid Dehydrogenase | estrone + H+ + NADPH -> estradiol-17beta + NADP+ | endoplasmic reticulum | 1.1.1.62 | HSD17B7 | 12732193
HMR_7955 | 4-androstene-3,17-dione + H+ + NADH -> NAD+ + testosterone | endoplasmic reticulum | 1.1.1.239 | LOC100931687 or SLC39A7 or HSD17B2 | -
HMR_7941 | NADPH + 2 O2 + testosterone -> estradiol-17beta + formate + 2 H2O + NADP+ | endoplasmic reticulum | - | LOC100917074 or LOC100922197 or LOC100925276 or LOC111719596 or LOC100923691 or LOC111719567 or LOC100925532 or ENSSHAG00000004221 or LOC100916556 or LOC100931836 or LOC100913664 or LOC100934899 or LOC100918011 or LOC100929873 or LOC100926939 or LOC100916811 or LOC100935353 or LOC100931571 or ENSSHAG00000025993 or LOC116421952 | -
HMR_7957 | H+ + NADPH + O2 + testosterone -> 19-hydroxytestosterone + H2O + NADP+ | endoplasmic reticulum | 1.14.14.1 | LOC100917074 or LOC100922197 or LOC100925276 or LOC111719596 or LOC100923691 or LOC111719567 or LOC100925532 or ENSSHAG00000004221 or LOC100916556 or LOC100931836 or LOC100913664 or LOC100934899 or LOC100918011 or LOC100929873 or LOC100926939 or LOC100916811 or LOC100935353 or LOC100931571 or ENSSHAG00000025993 or LOC116421952 | -
HMR_7958 | H+ + NADPH + O2 + testosterone -> 6beta-hydroxytestosterone + H2O + NADP+ | endoplasmic reticulum | 1.14.14.1 | LOC100918011 | -
HMR_7959 | testosterone + UDP-glucuronate -> testosterone glucuronide + UDP | endoplasmic reticulum | 2.4.1.17 | LOC100919527 | -
HMR_7942 | cortisone + H+ + NADPH <-> cortisol + NADP+ | endoplasmic reticulum | 1.1.1.146 | HSD11B1 | -
HMR_7943 | cortisone + H+ + NADH <-> cortisol + NAD+ | endoplasmic reticulum | 1.1.1.- | HSD11B2 | -
RE2768R: RE2768 | cortisol + H+ + NADPH -> 11beta-hydroxyandrost-4-ene-3,17-dione + acetaldehyde + H2O + NADP+ | endoplasmic reticulum | 2.3.1.65 | LOC100915970 | 10049998
HMR_7945 | estrone 3-sulfate + H2O -> estrone + H+ + sulfate | endoplasmic reticulum | 3.1.6.2 | STS | -
RE1099R: Steryl-Sulfatase | H2O + 17alpha-hydroxypregnenolone sulfate <-> 17alpha-hydroxypregnenolone + H+ + sulfate | endoplasmic reticulum | 3.1.6.2 | STS | 10049998, 1606923
HMR_7936 | 17alpha-hydroxypregnenolone + H+ + NADPH + 0.5 O2 -> acetaldehyde + dehydroepiandrosterone + H2O + NADP+ | endoplasmic reticulum | 1.14.99.9 | LOC100915970 | -
HMR_7948 | H2O + pregnenolone sulfate -> H+ + pregnenolone + sulfate | endoplasmic reticulum | 3.1.6.2 | STS | -
HMR_7950 | cholesterol-sulfate + H2O -> cholesterol + H+ + sulfate | endoplasmic reticulum | 3.1.6.2 | STS | -
HMR_7952 | dehydroepiandrosterone sulfate + H2O -> dehydroepiandrosterone + H+ + sulfate | endoplasmic reticulum | 3.1.6.2 | STS | -
HMR_7965 | androsterone + UDP-glucuronate -> androsterone-glucuronide + UDP | endoplasmic reticulum | 2.4.1.17 | LOC100919527 | -
HMR_7970 | androsterone + H+ + NADPH + 1.5 O2 -> 16alpha-hydroxydehydroepiandrosterone + 2 H2O + NADP+ | endoplasmic reticulum | 1.1.1.270 | HSD17B7 | -
HMR_7974 | 5-alpha-dihydrotestosterone + PAPS -> 5alpha-dihydrotestosterone-sulfate + H+ + PAP | cytosol | 2.8.2.14 | ENSSHAG00000021385 or ENSSHAG00000022418 or LOC116422749 or ENSSHAG00000027508 or LOC100920297 | -
HMR_7978 | PAPS + testosterone -> H+ + PAP + testosterone sulfate | cytosol | 2.8.2.14 | ENSSHAG00000021385 or ENSSHAG00000022418 or LOC116422749 or ENSSHAG00000027508 or LOC100920297 | -
HMR_7980 | etiocholanolone + UDP-glucuronate -> etiocholan-3alpha-ol-17-one 3-glucuronide + UDP | endoplasmic reticulum | 2.4.1.17 | LOC100919527 | -
HMR_7987 | 5-alpha-dihydrotestosterone + UDP-glucuronate -> 5alpha-dihydrotestosterone-glucuronide + UDP | endoplasmic reticulum | 2.4.1.17 | LOC100919527 | -
RE1096M: RE1096 | NADPH + O2 + 17alpha-hydroxyprogesterone -> acetate + H2O + NADP+ + 4-androstene-3,17-dione | mitochondria | 2.4.1.17 | LOC100915970 | 10049998, 7578007
RE1099G: Steryl-Sulfatase | H2O + 17alpha-hydroxypregnenolone sulfate <-> H+ + sulfate + 17alpha-hydroxypregnenolone | Golgi apparatus | 3.1.6.2 | STS | 10049998, 1606923
RE1100G: Steryl-Sulfatase | H2O + cholesterol-sulfate <-> cholesterol + H+ + sulfate | Golgi apparatus | 3.1.6.2 | STS | 10049998, 1606923
RE1135G: Steryl-Sulfatase | H2O + pregnenolone sulfate <-> H+ + sulfate + pregnenolone | Golgi apparatus | 3.1.6.2 | STS | 10049998, 1606923
RE1099L: Steryl-Sulfatase | H2O + 17alpha-hydroxypregnenolone sulfate <-> H+ + sulfate + 17alpha-hydroxypregnenolone | lysosome | 3.1.6.2 | STS | 10049998, 1606923
RE1100L: Steryl-Sulfatase | H2O + cholesterol-sulfate <-> cholesterol + H+ + sulfate | lysosome | 3.1.6.2 | STS | 10049998, 1606923
RE1135L: Steryl-Sulfatase | H2O + pregnenolone sulfate <-> H+ + sulfate + pregnenolone | lysosome | 3.1.6.2 | STS | 10049998, 1606923
RE1134M: RE1134 | NADPH + O2 + 17alpha-hydroxypregnenolone -> acetate + H2O + NADP+ + dehydroepiandrosterone | mitochondria | 2.4.1.17 | LOC100915970 | 10049998, 7578007
AND19ONEc: Hydroxylation of Androst-4-Ene-3, 17-Dione | 4-androstene-3,17-dione + H+ + NADPH + O2 -> H2O + NADP+ + 19-Hydroxyandrost-4-Ene-3,17-Dione | cytosol | 1.14.14.1 | LOC100926939 | 21962087
ESTR2r | 16alpha-hydroxyestrone + H+ + NADH -> estriol + NAD+ | endoplasmic reticulum | 6.2.1.2 | - | -